A KEGG organism pathway
Organism: Azospirillum ramasamyi (Prokaryotes > Bacteria > Alphaproteobacteria > Azospirillum)
The steps and any description are KEGG's general ones. This genome's genes are matched to them by orthology.

[Reaction sequence 1 (genes listed for only part of it)]
1. Tetrahydrofolate <=> 5,10-Methylenetetrahydrofolate. 5,10-Methylenetetrahydrofolate + Glycine + H2O <=> Tetrahydrofolate + L-Serine (R00945, EC 2.1.2.1). Catalysed by glycine hydroxymethyltransferase: glyA (DM194_03225).
2. 5,10-Methylenetetrahydrofolate <=> 5,10-Methenyltetrahydrofolate. 5,10-Methylenetetrahydrofolate + NADP+ <=> 5,10-Methenyltetrahydrofolate + NADPH (R01220, EC 1.5.1.5). Catalysed by methylenetetrahydrofolate dehydrogenase (NADP+) / methenyltetrahydrofolate cyclohydrolase: DM194_11325.
3. 5,10-Methenyltetrahydrofolate <=> 10-Formyltetrahydrofolate. 5,10-Methenyltetrahydrofolate + H2O <=> 10-Formyltetrahydrofolate + H+ (R01655, EC 3.5.4.9). Catalysed by methylenetetrahydrofolate dehydrogenase (NADP+) / methenyltetrahydrofolate cyclohydrolase: DM194_11325.
4. 10-Formyltetrahydrofolate <=> Tetrahydrofolate. Reaction R00943. No gene is listed for this step.

[Further reactions]
* 5-Methyltetrahydrofolate <=> Tetrahydrofolate. 5-Methyltetrahydrofolate + L-Homocysteine <=> Tetrahydrofolate + L-Methionine (R00946, EC 2.1.1.13). Catalysed by 5-methyltetrahydrofolate--homocysteine methyltransferase: metH (DM194_02780).
* Tetrahydrofolate <=> 5,10-Methylenetetrahydrofolate. [Protein]-S8-aminomethyldihydrolipoyllysine + Tetrahydrofolate <=> Dihydrolipoylprotein + 5,10-Methylenetetrahydrofolate + Ammonia (R04125, EC 2.1.2.10). Catalysed by glycine cleavage system T protein (aminomethyltransferase): DM194_05055.
* Dihydrofolate <=> Tetrahydrofolate. Tetrahydrofolate + NAD+ <=> Dihydrofolate + NADH + H+ (R00936, EC 1.5.1.3). Catalysed by dihydrofolate reductase: DM194_11650.
* Dihydrofolate <=> Tetrahydrofolate. Tetrahydrofolate + NADP+ <=> Dihydrofolate + NADPH + H+ (R00939, EC 1.5.1.3). Catalysed by dihydrofolate reductase: DM194_11650.
* 5,10-Methylenetetrahydrofolate <=> Tetrahydrofolate. 5,10-Methylenetetrahydrofolate + dUMP + NADPH + H+ <=> Tetrahydrofolate + dTMP + NADP+ (R06613, EC 2.1.1.148). Catalysed by thymidylate synthase (FAD): DM194_07220.
* 5,10-Methylenetetrahydrofolate => 5-Methyltetrahydrofolate. 5-Methyltetrahydrofolate + NAD+ <=> 5,10-Methylenetetrahydrofolate + NADH + H+ (R07168, EC 1.5.1.54). Catalysed by methylenetetrahydrofolate reductase (NADH): metF (DM194_02770).
* 5,10-Methenyltetrahydrofolate => Folinic acid. Folinic acid <=> 5,10-Methenyltetrahydrofolate + H2O (R02300, EC 2.1.2.10). Catalysed by glycine cleavage system T protein (aminomethyltransferase): DM194_05055.
* Folinic acid => 5,10-Methenyltetrahydrofolate. ATP + Folinic acid + H+ <=> ADP + Orthophosphate + 5,10-Methenyltetrahydrofolate (R02301, EC 6.3.3.2). Catalysed by 5-formyltetrahydrofolate cyclo-ligase: DM194_03040.
* 5,10-Methenyltetrahydrofolate => Tetrahydrofolate. 5'-Phosphoribosylglycinamide + 5,10-Methenyltetrahydrofolate + H2O <=> 5'-Phosphoribosyl-N-formylglycinamide + Tetrahydrofolate (R04326, EC 2.1.2.2). Catalysed by phosphoribosylglycinamide formyltransferase 1: DM194_05330.
* 10-Formyltetrahydrofolate => Tetrahydrofolate. 10-Formyltetrahydrofolate + H2O <=> Formate + Tetrahydrofolate (R00944, EC 3.5.1.10). Catalysed by formyltetrahydrofolate deformylase: purU (DM194_16080).
* 10-Formyltetrahydrofolate => Tetrahydrofolate. L-Methionyl-tRNA + 10-Formyltetrahydrofolate <=> Tetrahydrofolate + N-Formylmethionyl-tRNA (R03940, EC 2.1.2.9). Catalysed by methionyl-tRNA formyltransferase: DM194_09260.
* 10-Formyltetrahydrofolate <=> Tetrahydrofolate. 10-Formyltetrahydrofolate + 5'-Phosphoribosylglycinamide <=> Tetrahydrofolate + 5'-Phosphoribosyl-N-formylglycinamide (R04325, EC 2.1.2.2). Catalysed by phosphoribosylglycinamide formyltransferase 1: DM194_05330.
* 10-Formyltetrahydrofolate <=> Tetrahydrofolate. 10-Formyltetrahydrofolate + 1-(5'-Phosphoribosyl)-5-amino-4-imidazolecarboxamide <=> Tetrahydrofolate + 1-(5'-Phosphoribosyl)-5-formamido-4-imidazolecarboxamide (R04560, EC 2.1.2.3). Catalysed by phosphoribosylaminoimidazolecarboxamide formyltransferase / IMP cyclohydrolase: purH (DM194_10520).
* Folate => Tetrahydrofolate. Tetrahydrofolate + 2 NAD+ <=> Folate + 2 NADH + 2 H+ (R00937, EC 1.5.1.3). Catalysed by dihydrofolate reductase: DM194_11650.
* Folate => Tetrahydrofolate. Tetrahydrofolate + 2 NADP+ <=> Folate + 2 NADPH + 2 H+ (R00940, EC 1.5.1.3). Catalysed by dihydrofolate reductase: DM194_11650.
* Folate <=> Dihydrofolate. Dihydrofolate + NAD+ <=> Folate + NADH + H+ (R02235, EC 1.5.1.3). Catalysed by dihydrofolate reductase: DM194_11650.
* Folate <=> Dihydrofolate. Dihydrofolate + NADP+ <=> Folate + NADPH + H+ (R02236, EC 1.5.1.3). Catalysed by dihydrofolate reductase: DM194_11650.

Name of this pathway: One carbon pool by folate - Azospirillum ramasamyi
KEGG pathway azm00670
Class: Metabolism > Metabolism of cofactors and vitamins

[Modules complete in this genome]
* Glycine cleavage system (M00621)
